MapMan bin: External stimuli response > virus > virus movement
Species: Oryza sativa Kitaake
Database: MapMan bin assignment (PLAZA 5.0)
Identifier: 26.11.1
Parent bin: External stimuli response > virus
Child terms with annotated genes: External stimuli response > virus > virus movement > plasmodesmal protein (PDLP) (5)

External stimuli response > virus > virus movement > plasmodesmal protein (PDLP) (5):
OsKitaake02g265900, OsKitaake02g324000, OsKitaake03g033200, OsKitaake04g209200, OsKitaake06g103000
